Hydrogen sulfide biosynthesis in Thiorhodovibrio frisius

Class: Sulfur metabolism. Proteins placed by automatic annotation (unreviewed entries).

Sub-pathway: sulfite from sulfate
Step 1 of 3: sulfate adenylyltransferase (EC 2.7.7.4). Genes: sat (Thi970DRAFT_00961, H8YXX6)
  sulfate + ATP + H(+) = adenosine 5'-phosphosulfate + diphosphate [RHEA:18133]
Step 2 of 3: adenylyl-sulfate kinase (EC 2.7.1.25). Genes: cysC (Thi970DRAFT_00971, H8YXY6)
  adenosine 5'-phosphosulfate + ATP = 3'-phosphoadenylyl sulfate + ADP + H(+) [RHEA:24152]
